Pathway: Peroxisome - Salegentibacter mishustinae
KEGG pathway smis04146
Organism: Salegentibacter mishustinae (Prokaryotes > Bacteria > Bacteroidota > Salegentibacter)
Projected from a reference pathway through KEGG orthologs, so not all of it need apply to this organism.
Class: Cellular Processes > Transport and catabolism

## Genes
  LDL76_09000: long-chain fatty acid--CoA ligase [K01897; EC 6.2.1.3]
  LDL76_11735: AMP-dependent synthetase/ligase [K01897; EC 6.2.1.3]
  LDL76_03320: mevalonate kinase [K00869; EC 2.7.1.36]
  LDL76_00065: NADP-dependent isocitrate dehydrogenase [K00031; EC 1.1.1.42]
  LDL76_00315: hydroxymethylglutaryl-CoA lyase [K01640; EC 4.1.3.4]
  LDL76_00595: catalase [K03781; EC 1.11.1.6]
  LDL76_11585: superoxide dismutase family protein [K04565; EC 1.15.1.1]
  LDL76_04850: superoxide dismutase [K04564; EC 1.15.1.1]
  LDL76_13500: superoxide dismutase [K04564; EC 1.15.1.1]
  LDL76_13525: superoxide dismutase [K04564; EC 1.15.1.1]
  LDL76_14195: superoxide dismutase [K04564; EC 1.15.1.1]
